Kdo transfer to lipid IVA I

Organism: Vitis vinifera
Source: GrapeCyc enzyme list, placed on PMN pathways by enzyme name (computationally predicted pathway/genome database)

Reaction steps:
1. CMP-3-deoxy-β-D-manno-octulosonate + lipid IVA (E. coli) => α-Kdo-(2→6)-lipid IVA (E. coli) + CMP + H+ (EC 2.4.99.12; KDOTRANS-RXN)
   enzyme: 3-deoxy-D-manno-octulosonic acid transferase, encoded by Vitvi08g01536
2. CMP-3-deoxy-β-D-manno-octulosonate + α-Kdo-(2→6)-lipid IVA (E. coli) => α-Kdo-(2->4)-α-Kdo-(2->6)-lipid IVA (E. coli) + CMP + H+ (EC 2.4.99.13; KDOTRANS2-RXN)
   enzyme: KDO transferase, encoded by Vitvi08g01536

Genes (1): Vitvi08g01536

Identifier: KDOSYN-PWY
Pathway class: Kdo Transfer to Lipid IVA
Linked pathways: lipid A disaccharide (E. coli) -> lipid IVA biosynthesis; α-Kdo-(2->4)-α-Kdo-(2->6)-lipid IVA (E. coli) -> (Kdo)2-lipid A biosynthesis (E. coli); CMP-3-deoxy-β-D-manno-octulosonate -> CMP-3-deoxy-D-manno-octulosonate biosynthesis; lipid IVA (E. coli) -> lipid IVA biosynthesis
Evidence in the reference record: experimental
